L-phenylalanine degradation in Tetrabaena socialis

Class: Amino-acid degradation. Proteins placed by automatic annotation (unreviewed entries).

Other members. Genes: TSOC_009637 (A0A2J7ZVG2)
